Chondroitin sulfate biosynthesis in Sitophilus oryzae

Class: Glycan metabolism. Proteins placed by automatic annotation (unreviewed entries).

Member: protein xylosyltransferase (EC 2.4.2.26). Genes: LOC115889872 (A0A6J2YSQ1)
  L-seryl-[protein] + UDP-alpha-D-xylose = 3-O-(beta-D-xylosyl)-L-seryl-[protein] + UDP + H(+) [RHEA:50192]
